L-isoleucine biosynthesis in Propionibacterium australiense

Class: Amino-acid biosynthesis. Proteins placed by automatic annotation (unreviewed entries).

Sub-pathway: 2-oxobutanoate from L-threonine
Step 1 of 1: threonine ammonia-lyase (EC 4.3.1.19). Genes: ilvA (PROPAUS_1089, A0A383S6J2)
  L-threonine = 2-oxobutanoate + NH4(+) [RHEA:22108]

Sub-pathway: L-isoleucine from 2-oxobutanoate
Step 1 of 4: acetolactate synthase (EC 2.2.1.6). Genes: PROPAUS_2449 (A0A383S950), PROPAUS_2448 (A0A383SB34)
  2 pyruvate + H(+) = (2S)-2-acetolactate + CO2 [RHEA:25249]
Step 2 of 4: ketol-acid reductoisomerase (NADP(+)) (EC 1.1.1.86); ketol-acid reductoisomerase [NAD(P)(+)] (EC 1.1.1.383). Genes: ilvC (PROPAUS_2450, A0A383S8X8)
  (2R)-2,3-dihydroxy-3-methylbutanoate + NADP(+) = (2S)-2-acetolactate + NADPH + H(+) [RHEA:22068]
  (2R,3R)-2,3-dihydroxy-3-methylpentanoate + NADP(+) = (S)-2-ethyl-2-hydroxy-3-oxobutanoate + NADPH + H(+) [RHEA:13493]
Step 3 of 4: dihydroxy-acid dehydratase (EC 4.2.1.9). Genes: ilvD (PROPAUS_0860, A0A383S6E5)
  (2R,3R)-2,3-dihydroxy-3-methylpentanoate = (S)-3-methyl-2-oxopentanoate + H2O [RHEA:27694]
  (2R)-2,3-dihydroxy-3-methylbutanoate = 3-methyl-2-oxobutanoate + H2O [RHEA:24809]
Step 4 of 4: branched-chain-amino-acid transaminase (EC 2.6.1.42). Genes: PROPAUS_0724 (A0A383S486)
  L-valine + 2-oxoglutarate = 3-methyl-2-oxobutanoate + L-glutamate [RHEA:24813]
  L-leucine + 2-oxoglutarate = 4-methyl-2-oxopentanoate + L-glutamate [RHEA:18321]
  L-isoleucine + 2-oxoglutarate = (S)-3-methyl-2-oxopentanoate + L-glutamate [RHEA:24801]
